Riboflavin biosynthesis in Capnocytophaga canimorsus Cc5

Class: Cofactor biosynthesis. Proteins placed by automatic annotation (unreviewed entries).

Sub-pathway: 2-hydroxy-3-oxobutyl phosphate from D-ribulose 5-phosphate
Step 1 of 1: 3,4-dihydroxy-2-butanone-4-phosphate synthase (EC 4.1.99.12). Genes: ribB (Ccan_06160, F9YSZ4)
  D-ribulose 5-phosphate = (2S)-2-hydroxy-3-oxobutyl phosphate + formate + H(+) [RHEA:18457]

Sub-pathway: 5-amino-6-(D-ribitylamino)uracil from GTP
Step 2 of 4: diaminohydroxyphosphoribosylaminopyrimidine deaminase (EC 3.5.4.26); 5-amino-6-(5-phosphoribosylamino)uracil reductase (EC 1.1.1.193). Genes: Ccan_16010 (F9YRI7)
  2,5-diamino-6-hydroxy-4-(5-phosphoribosylamino)-pyrimidine + H2O + H(+) = 5-amino-6-(5-phospho-D-ribosylamino)uracil + NH4(+) [RHEA:21868]
  5-amino-6-(5-phospho-D-ribitylamino)uracil + NADP(+) = 5-amino-6-(5-phospho-D-ribosylamino)uracil + NADPH + H(+) [RHEA:17845]

Sub-pathway: riboflavin from 2-hydroxy-3-oxobutyl phosphate and 5-amino-6-(D-ribitylamino)uracil
Step 1 of 2: 6,7-dimethyl-8-ribityllumazine synthase (EC 2.5.1.78). Genes: ribH (Ccan_09940, F9YV67)
  (2S)-2-hydroxy-3-oxobutyl phosphate + 5-amino-6-(D-ribitylamino)uracil = 6,7-dimethyl-8-(1-D-ribityl)lumazine + phosphate + 2 H2O + H(+) [RHEA:26152]
